Vesicle trafficking > post-Golgi trafficking > vesicle tethering > TRAPP-II complex-specific components > component TRS120/VAN4
Triticum turgidum, MapMan bin assignment (PLAZA 5.0)

Identifier: 22.3.4.6.1
Parent bin: Vesicle trafficking > post-Golgi trafficking > vesicle tethering > TRAPP-II complex-specific components

Genes assigned to this bin (2):
- TRITD2Bv1G179360
- TRITD2Av1G215180
